Organism: Galdieria sulphuraria
Source: MapMan bin assignment (Mercator4 X4, Ensembl Plants 39)

TFC1/Tau95 component (1):
Gasu_07390

TFC3 promotor-binding component (1):
- Gasu_11250 (uncharacterized protein)

TFC4/Tau131 component (1):
- Gasu_56230

MapMan bin: RNA biosynthesis > RNA polymerase III-dependent transcription > TFIIIc transcription factor complex
Identifier: 15.4.4
Parent bin: RNA biosynthesis > RNA polymerase III-dependent transcription
Child terms with annotated genes: RNA biosynthesis > RNA polymerase III-dependent transcription > TFIIIc transcription factor complex > TFC1/Tau95 component (1); RNA biosynthesis > RNA polymerase III-dependent transcription > TFIIIc transcription factor complex > TFC3 promotor-binding component (1); RNA biosynthesis > RNA polymerase III-dependent transcription > TFIIIc transcription factor complex > TFC4/Tau131 component (1)
